Shoot (tiller) formation and regulation of tiller angle

Organism: Oryza glumaepatula
Source: Plant Reactome R-OGU-9924451; GO: gravitropism (GO:0009630)

Inferred computationally, by protein orthology, from the curated rice pathway; names of forms and residue numbers follow that pathway's proteins.

Part of: Shoot gravitropism: development, growth, and architecture of shoot in response to gravity

Steps (the source gives no order; links and order are inferred where one step's product is used by another):

1. LAZY1-BRXL complex formation
Equation: LAZY1 (OGLUM11G13400) + OsBRXL1/4 => LAZY1-BRXL1/4
Location: plasma membrane
Where:
  OsBRXL1/4 = any of OsBRXL1 (OGLUM02G29760), OsBRXL4 (OGLUM08G18160)
  LAZY1-BRXL1/4 = complex of LAZY1 (OGLUM11G13400), OsBRXL1/4
Followed by: step 2

2. Localization of LAZY1 in the nucleus
Equation: LAZY1-BRXL1/4 [plasma membrane] => LAZY1 (OGLUM11G13400) [nucleoplasm] + OsBRXL1/4 [cytosol]
Followed by: step 5

3. Transcription of HSFA2D
Outputs: HSFA2D (OGLUM03G04480)
Location: nucleoplasm
Followed by: step 4

4. Expression of LAZY 1
Outputs: LAZY1 (OGLUM11G13400)
Location: nucleoplasm
Activators (+): HSFA2D (OGLUM03G04480)
Negative regulators: OGLUM07G02740
Followed by: step 5

5. transcription of PROG1
Outputs: OGLUM07G02740
Location: nucleoplasm
Negative regulators: LAZY1 (OGLUM11G13400)
Followed by: step 4, step 6

6. transcription of OsG1
Outputs: OGLUM01G05830
Location: nucleoplasm
Activators (+): OGLUM07G02740

7. Expression of TIG1
Outputs: OGLUM08G16380
Location: nucleoplasm
Followed by: step 8

8. Expression of SAUR39
Outputs: SAUR39 (OGLUM09G18980)
Location: cytosol
Activators (+): OGLUM08G16380 [nucleoplasm]

9. Transcription of LIC
Outputs: OGLUM06G28090
Location: nucleoplasm
Follows, from another pathway: Phospho BZR/BES is dephosphorylated (in Brassinosteroid signaling)

10. Transcription of TAC1
Outputs: TAC1 (OGLUM09G17840)
Location: nucleoplasm
Activators (+): OsHOX1-OsHOX28
Where:
  OsHOX1-OsHOX28 = complex of OsHOX1 (OGLUM10G18660), OsHOX28 (OGLUM06G02590)

11. Transcription of WOX6
Outputs: WOX6 (OGLUM03G15990)
Location: nucleoplasm
Negative regulators: OsHOX1-OsHOX28

Participating genes (13): OGLUM01G05830, OGLUM02G29760, OGLUM03G04480, OGLUM03G15990, OGLUM06G02590, OGLUM06G28090, OGLUM07G02740, OGLUM08G16380, OGLUM08G18160, OGLUM09G17840, OGLUM09G18980, OGLUM10G18660, OGLUM11G13400